Path2Models BMID000000141289: Purine metabolism
Organism: Alteromonas macleodii (strain DSM 17117 / Deep ecotype)
80 reactions and 68 genes.
The model assigns no subsystems; reactions are grouped by the KEGG pathway of their KEGG reaction, so a group may be only a fragment of its pathway. Arrows are two-way because the pipeline did not curate directions.

- pyruvate + ATP <-> H(+) + ADP + phosphoenolpyruvate in the intracellular. ATP:pyruvate 2-O-phosphotransferase (EC 2.7.1.40), encoded by MADE_1011715 or MADE_1012870 or MADE_1008600.
- H(+) + pyruvate + GTP <-> H(+) + GDP(2-) + phosphoenolpyruvate in the intracellular. GTP:pyruvate 2-O-phosphotransferase (EC 2.7.1.40), encoded by MADE_1011715 or MADE_1012870.
- thioredoxin + GDP(2-) <-> thioredoxin disulfide + H2O + dGDP in the intracellular. 2'-Deoxyguanosine 5'-diphosphate:oxidized-thioredoxin 2'-oxidoreductase (EC 1.17.4.1), encoded by MADE_1010770 or MADE_1010775.
- dGDP + ADP <-> ATP + dGMP(2-) in the intracellular. ATP:dGMP phosphotransferase (EC 2.7.4.12, 2.7.4.8), encoded by MADE_1000760.
- H2O + dGMP(2-) <-> 2'-deoxyguanosine + phosphate in the intracellular. 2'-Deoxyguanosine 5'-monophosphate phosphohydrolase (EC 3.1.3.2, 3.1.3.31, 3.1.3.5, 3.1.3.6, 3.6.1.11), encoded by MADE_1013415.
- H2O + dGTP(3-) <-> H(+) + triphosphate(4-) + 2'-deoxyguanosine in the intracellular. dGTP triphosphohydrolase (EC 3.1.5.1), encoded by MADE_1013420.
- H(+) + dGMP(2-) + ADP <-> ATP + 2'-deoxyguanosine in the intracellular. ATP:deoxyguanosine 5'-phosphotransferase (EC 2.7.1.113, 2.7.1.74), encoded by MADE_1013415.
- H2O + dGTP(3-) <-> H(+) + diphosphate(3-) + dGMP(2-) in the intracellular. 2'-Deoxyguanosine 5'-triphosphate diphosphohydrolase (EC 3.5.4.25, 3.6.1.-, 3.6.1.19, 3.6.1.23, 3.6.1.55, 3.6.1.56), encoded by MADE_1004660.
- H2O + L-glutamine zwitterion + 5-phosphoribosyl diphosphate <-> diphosphate(3-) + 5-phosphonato-D-ribosylaminium(1-) + L-glutamate in the intracellular. 5-phosphoribosylamine:diphosphate phospho-alpha-D-ribosyltransferase (glutamate-amidating) (EC 2.4.2.14), encoded by MADE_1009930.
- H2O + 5'-xanthylate(2-) + ATP + L-glutamine zwitterion <-> 2 H(+) + diphosphate(3-) + GMP(3-) + AMP + L-glutamate in the intracellular. Xanthosine-5'-phosphate:L-glutamine amido-ligase (AMP-forming) (EC 6.3.4.1, 6.3.5.2), encoded by MADE_1005260 or MADE_1012805.
- H2O + ATP + L-glutamine zwitterion + N(2)-formyl-N(1)-(5-phospho-D-ribosyl)glycinamide(2-) <-> H(+) + 2-(Formamido)-N1-(5-prime-phosphoribosyl)acetamidine + ADP + L-glutamate + phosphate in the intracellular. 5'-Phosphoribosylformylglycinamide:L-glutamine amido-ligase (ADP-forming) (EC 6.3.5.3), encoded by MADE_1005435.
- H(+) + ATP + 2-(Formamido)-N1-(5-prime-phosphoribosyl)acetamidine <-> H(+) + 5-amino-1-(5-phosphonato-D-ribosyl)imidazol-3-ium + ADP + phosphate in the intracellular. 2-(Formamido)-N1-(5-phosphoribosyl)acetamidine cyclo-ligase (ADP-forming) (EC 6.3.3.1), encoded by MADE_1010880.
- 2 H(+) + 5-carboxylatoamino-1-(5-O-phosphonato-D-ribosyl)imidazole(3-) + ADP + phosphate <-> ATP + 5-amino-1-(5-phosphonato-D-ribosyl)imidazol-3-ium + bicarbonate in the intracellular. 5-amino-1-(5-phospho-D-ribosyl)imidazole:carbon-dioxide ligase (ADP-forming) (EC 6.3.4.18), encoded by MADE_1002885.
- 2 H(+) + diphosphate(3-) + GMP(3-) + AMP <-> NH4(+) + 5'-xanthylate(2-) + ATP in the intracellular. Xanthosine-5'-phosphate:ammonia ligase (AMP-forming) (EC 6.3.4.1, 6.3.5.2), encoded by MADE_1005260 or MADE_1012805.
- 2 H(+) + H2O + allantoate <-> CO(2) + NH4(+) + (S)-2-ureidoglycine in the intracellular. allantoate amidinohydrolase (decarboxylating) (EC 3.5.3.9), encoded by MADE_1008015.
- 2 H(+) + urea + H2O <-> CO(2) + 2 NH4(+) in the intracellular. Urea amidohydrolase (EC 3.5.1.5), encoded by MADE_1014280 or MADE_1014285 or MADE_1014290.
- H(+) + 5-hydroxy-2-oxo-4-ureido-2,5-dihydro-1H-imidazole-5-carboxylate <-> CO(2) + Allantoin in the intracellular. 2-oxo-4-hydroxy-4-carboxy-5-ureidoimidazoline decarboxylase (EC 4.1.1.-, 4.1.1.n1), encoded by MADE_1007925.
- H(+) + H2O + 2'-deoxyadenosine <-> NH4(+) + 2'-deoxyinosine in the intracellular. Deoxyadenosine aminohydrolase (EC 3.5.4.17, 3.5.4.4), encoded by MADE_1007965 or MADE_1015570.
- H(+) + H2O + adenosine <-> NH4(+) + inosine in the intracellular. Adenosine aminohydrolase (EC 3.5.4.4), encoded by MADE_1007965 or MADE_1015570.
- inosine + phosphate <-> IMP(2-) + H2O in the intracellular. Inosine 5'-monophosphate phosphohydrolase (EC 3.1.3.1, 3.1.3.31, 3.1.3.5), encoded by MADE_1013415.
- H(+) + IMP(2-) + L-aspartate(1-) + GTP <-> 2 H(+) + GDP(2-) + N(6)-(1,2-dicarboxylatoethyl)-AMP(4-) + phosphate in the intracellular. IMP:L-aspartate ligase (GDP-forming) (EC 6.3.4.4), encoded by MADE_1002935.
- H(+) + GMP(3-) + ATP <-> GDP(2-) + ADP in the intracellular. ATP:GMP phosphotransferase (EC 2.7.4.8), encoded by MADE_1000760.
- A 3'-phosphopolynucleotide + phosphate <-> GDP(2-) + A 3'-phosphopolynucleotide in the intracellular. polyribonucleotide:phosphate guanylyltransferase (EC 2.7.7.8), encoded by MADE_1009210.
- A 3'-phosphopolynucleotide + phosphate <-> A 3'-phosphopolynucleotide + ADP in the intracellular. polyribonucleotide:phosphate adenylyltransferase (EC 2.7.7.8), encoded by MADE_1009210.
- ATP + A 3'-phosphopolynucleotide <-> diphosphate(3-) + A 3'-phosphopolynucleotide in the intracellular. ATP:polynucleotide adenylyltransferase (EC 2.7.7.19, 2.7.7.48, 2.7.7.6), encoded by MADE_1000765 or MADE_1013935.
- A 3'-phosphopolynucleotide + GTP <-> diphosphate(3-) + A 3'-phosphopolynucleotide in the intracellular. GTP:RNA guanylyltransferase (DNA-directed) (EC 2.7.7.48, 2.7.7.6), encoded by MADE_1000765 or MADE_1013935.
- ATP <-> diphosphate(3-) + 3',5'-cyclic AMP(1-) in the intracellular. ATP diphosphate-lyase (cyclizing; 3',5'-cyclic-AMP-forming) (EC 4.6.1.1), encoded by MADE_1002440 or MADE_1014070.
- diphosphate(3-) + DNA <-> dATP + DNA in the intracellular. Deoxyadenosine 5'-triphosphate:DNA deoxynucleotidyltransferase (DNA-directed) (EC 2.7.7.7), encoded by MADE_1000015 or MADE_1000075 or MADE_1005390 or MADE_1008565 or MADE_1008730 or MADE_1013285 or MADE_1016055 or MADE_1019690.
- thioredoxin + ATP <-> thioredoxin disulfide + H2O + dATP in the intracellular. 2'-Deoxyadenosine 5'-triphosphate:oxydized-thioredoxin 2'-oxidoreductase (EC 1.17.4.2), encoded by MADE_1019445.
- ATP + dADP <-> dATP + ADP in the intracellular. ATP:dADP phosphotransferase (EC 2.7.4.6), encoded by MADE_1012870 or MADE_1011715.
- pyruvate + dATP <-> H(+) + dADP + phosphoenolpyruvate in the intracellular. dATP:pyruvate 2-O-phosphotransferase (EC 2.7.1.40), encoded by MADE_1011715 or MADE_1012870.
- thioredoxin + ADP <-> thioredoxin disulfide + H2O + dADP in the intracellular. 2'-Deoxyadenosine 5'-diphosphate:oxidized-thioredoxin 2'-oxidoreductase (EC 1.17.4.1), encoded by MADE_1010770 or MADE_1010775.
- dADP + ADP <-> ATP + dAMP in the intracellular. ATP:dAMP phosphotransferase (EC 2.7.4.11, 2.7.4.3), encoded by MADE_1013250.
- H2O + dAMP <-> 2'-deoxyadenosine + phosphate in the intracellular. 2'-Deoxyadenosine 5'-monophosphate phosphohydrolase (EC 3.1.3.5), encoded by MADE_1013415.
- H(+) + dAMP + ADP <-> ATP + 2'-deoxyadenosine in the intracellular. ATP:deoxyadenosine 5'-phosphotransferase (EC 2.7.1.74, 2.7.1.76), encoded by MADE_1013415.
- thioredoxin + GTP <-> thioredoxin disulfide + H2O + dGTP(3-) in the intracellular. 2'-Deoxyguanosine 5'-triphosphate:oxydized-thioredoxin 2'-oxidoreductase (EC 1.17.4.2), encoded by MADE_1019445.
- H(+) + ATP + dGDP <-> dGTP(3-) + ADP in the intracellular. ATP:dGDP phosphotransferase (EC 2.7.4.6), encoded by MADE_1012870 or MADE_1011715.
- diphosphate(3-) + DNA <-> dGTP(3-) + DNA in the intracellular. Deoxyguanosine 5'-triphosphate:DNA deoxynucleotidyltransferase (DNA-directed) (EC 2.7.7.7), encoded by MADE_1000015 or MADE_1000075 or MADE_1005390 or MADE_1008565 or MADE_1008730 or MADE_1013285 or MADE_1016055 or MADE_1019690.
- pyruvate + dGTP(3-) <-> H(+) + dGDP + phosphoenolpyruvate in the intracellular. dGTP:pyruvate 2-O-phosphotransferase (EC 2.7.1.40), encoded by MADE_1011715 or MADE_1012870.
- adenine + 5-phosphoribosyl diphosphate <-> diphosphate(3-) + AMP in the intracellular. AMP:diphosphate phospho-D-ribosyltransferase (EC 2.4.2.7, 2.4.2.8), encoded by MADE_1013290.
- H(+) + ATP + sulfate <-> diphosphate(3-) + adenosine 5'-phosphosulfate in the intracellular. ATP:sulfate adenylyltransferase (EC 2.7.7.4), encoded by MADE_1006725 or MADE_1006740.
- H(+) + 3'-phosphoadenosine-5'-phosphosulfate + ADP <-> adenosine 5'-phosphosulfate + ATP in the intracellular. ATP:adenylylsulfate 3'-phosphotransferase (EC 2.7.1.25), encoded by MADE_1006735 or MADE_1006730 or MADE_1019905.
- H2O + ITP(3-) <-> H(+) + diphosphate(3-) + IMP(2-) in the intracellular. Inosine 5'-triphosphate pyrophosphohydrolase (EC 3.6.1.-, 3.6.1.19, 3.6.1.8), encoded by MADE_1004050 or MADE_1004660.
- H(+) + NADH(2-) + 5'-xanthylate(2-) <-> IMP(2-) + H2O + NAD(+) in the intracellular. IMP:NAD+ oxidoreductase (EC 1.1.1.205), encoded by MADE_1005255 or MADE_1012810.
- IMP(2-) + H2O <-> 5-formamido-1-(5-phospho-D-ribosyl)imidazole-4-carboxamide(2-) in the intracellular. IMP 1,2-hydrolase (decyclizing) (EC 2.1.2.3, 3.5.4.10), encoded by MADE_1019740.
- 10-formyltetrahydrofolate(2-) + 5-amino-1-(5-phospho-D-ribosyl)imidazole-4-carboxamide(2-) <-> 5-formamido-1-(5-phospho-D-ribosyl)imidazole-4-carboxamide(2-) + (6S)-5,6,7,8-tetrahydrofolate in the intracellular. 10-Formyltetrahydrofolate:5'-phosphoribosyl-5-amino-4-imidazolecarboxamide formyltransferase (EC 2.1.2.3), encoded by MADE_1019740 or MADE_1010885.
- ATP + 5-amino-1-(5-phospho-D-ribosyl)imidazole-4-carboxamide(2-) + formate <-> 5-formamido-1-(5-phospho-D-ribosyl)imidazole-4-carboxamide(2-) + ADP + phosphate in the intracellular. 5-formaminoimidazole-4-carboxamide-1-beta-D-ribofuranosyl 5'-monophosphate synthetase (EC 6.3.4.-), encoded by MADE_1019740.
- H(+) + N(2)-formyl-N(1)-(5-phospho-D-ribosyl)glycinamide(2-) + (6S)-5,6,7,8-tetrahydrofolate <-> 10-formyltetrahydrofolate(2-) + N(1)-(5-phospho-D-ribosyl)glycinamide(1-) in the intracellular. 10-Formyltetrahydrofolate:5'-phosphoribosylglycinamide formyltransferase (EC 2.1.2.2), encoded by MADE_1010885 or MADE_1019740.
- H(+) + N(1)-(5-phospho-D-ribosyl)glycinamide(1-) + ADP + phosphate <-> glycine + ATP + 5-phosphonato-D-ribosylaminium(1-) in the intracellular. 5-Phospho-D-ribosylamine:glycine ligase (ADP-forming) (EC 6.3.4.13), encoded by MADE_1019750.
- H2O + hypoxanthine + NAD(+) <-> H(+) + NADH(2-) + 9H-xanthine in the intracellular. hypoxanthine:NAD+ oxidoreductase (EC 1.1.1.204, 1.17.1.4), encoded by MADE_1007935 or MADE_1007940 or MADE_1014115 or MADE_1014120 or MADE_1014125.
- H(+) + NADH(2-) + 7,9-dihydro-1H-purine-2,6,8(3H)-trione <-> 9H-xanthine + H2O + NAD(+) in the intracellular. xanthine:NAD+ oxidoreductase (EC 1.1.1.204, 1.17.1.4), encoded by MADE_1007935 or MADE_1007940 or MADE_1014115 or MADE_1014120 or MADE_1014125.
- H(+) + H2O + guanine <-> NH4(+) + 9H-xanthine in the intracellular. Guanine aminohydrolase (EC 3.5.4.3), encoded by MADE_1007915.
- H2O + hypoxanthine + dioxygen <-> 9H-xanthine + hydrogen peroxide in the intracellular. Hypoxanthine:oxygen oxidoreductase (EC 1.17.1.4, 1.17.3.2, 1.2.3.11), encoded by MADE_1007935 or MADE_1007940 or MADE_1014115 or MADE_1014120 or MADE_1014125.
- hydrogen peroxide + 7,9-dihydro-1H-purine-2,6,8(3H)-trione <-> 9H-xanthine + H2O + dioxygen in the intracellular. Xanthine:oxygen oxidoreductase (EC 1.17.3.2), encoded by MADE_1007935 or MADE_1007940 or MADE_1014115 or MADE_1014120 or MADE_1014125.
- H2O + GTP <-> H(+) + diphosphate(3-) + GMP(3-) in the intracellular. GTP diphosphohydrolase (diphosphate-forming) (EC 3.5.4.25, 3.6.1.19, 3.6.1.55, 3.6.1.8, 3.6.1.9), encoded by MADE_1004050 or MADE_1004660.
- guanosine + phosphate <-> GMP(3-) + H2O in the intracellular. Guanosine 5'-monophosphate phosphohydrolase (EC 3.1.3.1, 3.1.3.2, 3.1.3.25, 3.1.3.31, 3.1.3.5, 3.1.3.6, 3.6.1.11), encoded by MADE_1013415.
- guanine + 5-phosphoribosyl diphosphate <-> diphosphate(3-) + GMP(3-) in the intracellular. GMP:diphosphate 5-phospho-alpha-D-ribosyltransferase (EC 2.4.2.22, 2.4.2.7, 2.4.2.8), encoded by MADE_1013290.
- H(+) + diphosphate(3-) + 5'-xanthylate(2-) <-> XTP(3-) + H2O in the intracellular. XTP pyrophosphohydrolase (EC 3.6.1.-, 3.6.1.19), encoded by MADE_1004660.
- H2O + ATP <-> H(+) + diphosphate(3-) + AMP in the intracellular. ATP diphosphohydrolase (diphosphate-forming) (EC 3.6.1.8, 6.5.1.1, 6.5.1.3), encoded by MADE_1004050.
- dITP + H2O <-> H(+) + diphosphate(3-) + dIMP in the intracellular. 2'-Deoxyinosine-5'-triphosphate pyrophosphohydrolase (EC 3.6.1.-, 3.6.1.19), encoded by MADE_1004660.
- diphosphate(3-) + 3',5'-cyclic GMP(1-) <-> GTP in the intracellular. GTP diphosphate-lyase (cyclizing; 3',5'-cyclic-GMP-forming) (EC 4.6.1.1, 4.6.1.2), encoded by MADE_1002440 or MADE_1014070.
- 5-phosphoribosyl diphosphate + 5-amino-4-imidazolecarboxyamide <-> diphosphate(3-) + 5-amino-1-(5-phospho-D-ribosyl)imidazole-4-carboxamide(2-) in the intracellular. 1-(5'-Phosphoribosyl)-5-amino-4-imidazolecarboxamide:pyrophosphate phosphoribosyltransferase (EC 2.4.2.7), encoded by MADE_1013290.
- H(+) + GTP + ADP <-> ATP + GDP(2-) in the intracellular. ATP:GDP phosphotransferase (EC 2.7.4.6, 2.7.4.8), encoded by MADE_1012870 or MADE_1011715.
- H2O + 5'-xanthylate(2-) <-> xanthosine + phosphate in the intracellular. Xanthosine 5'-phosphate phosphohydrolase (EC 3.1.3.5), encoded by MADE_1013415.
- H(+) + AMP + 5-phosphoribosyl diphosphate <-> ATP + D-ribose 5-phosphate in the intracellular. ATP:D-ribose-5-phosphate diphosphotransferase (EC 2.7.6.1), encoded by MADE_1007590 or MADE_1007625.
- alpha-D-ribose 1-phosphate(2-) <-> D-ribose 5-phosphate in the intracellular. D-Ribose 1,5-phosphomutase (EC 5.4.2.2, 5.4.2.7), encoded by MADE_1007745.
- H2O + ADP-D-ribose <-> 2 H(+) + AMP + D-ribose 5-phosphate in the intracellular. ADP-ribose ribophosphohydrolase (EC 3.6.1.-, 3.6.1.13, 3.6.1.21, 3.6.1.53), encoded by MADE_1003550 or MADE_1019900.
- H(+) + (2S)-2-[5-amino-1-(5-O-phosphonato-beta-D-ribosyl)imidazole-4-carboxamido]succinate + ADP + phosphate <-> ATP + L-aspartate(1-) + 5-amino-1-(5-phosphonato-D-ribosyl)imidazole-4-carboxylate in the intracellular. 1-(5-Phosphoribosyl)-5-amino-4-carboxyimidazole:L-aspartate ligase (ADP-forming) (EC 6.3.2.6), encoded by MADE_1010810.
- 5-amino-1-(5-phosphonato-D-ribosyl)imidazole-4-carboxylate <-> 5-carboxylatoamino-1-(5-O-phosphonato-D-ribosyl)imidazole(3-) in the intracellular. 5-carboxyamino-1-(5-phospho-D-ribosyl)imidazole carboxymutase (EC 5.4.99.18), encoded by MADE_1002880.
- ATP + ADP <-> ATP + ADP in the intracellular. ATP:ADP phosphatransferase (EC 2.4.2.12, 2.7.4.6, 3.6.4.10), encoded by MADE_1012870 or MADE_1011715.
- AMP + ATP <-> 2 ADP in the intracellular. ATP:AMP phosphotransferase (EC 2.7.4.3), encoded by MADE_1013250.
- H(+) + ATP + IDP <-> ITP(3-) + ADP in the intracellular. ATP:IDP phosphotransferase (EC 2.7.4.6), encoded by MADE_1012870.
- H(+) + 5-hydroxy-2-oxo-4-ureido-2,5-dihydro-1H-imidazole-5-carboxylate <-> 5-hydroxyisouric acid + H2O in the intracellular. 5-hydroxyisourate amidohydrolase (EC 3.5.2.17), encoded by MADE_1007920.
- 2 H(+) + guanosine 3',5'-bis(diphosphate) + phosphate <-> H(+) + guanosine 3'-diphosphate 5'-triphosphate + H2O in the intracellular. guanosine 3'-diphosphate 5'-triphosphate 5'-phosphohydrolase (EC 3.6.1.11, 3.6.1.40), encoded by MADE_1002845 or MADE_1004375.
- H(+) + AMP + guanosine 3'-diphosphate 5'-triphosphate <-> ATP + GTP in the intracellular. ATP:GTP 3'-diphosphotransferase (EC 2.7.6.5), encoded by MADE_1004045.
- 2 H(+) + 2 ADP <-> P(1),P(4)-bis(5'-adenosyl) tetraphosphate(4-) + H2O in the intracellular. P1,P4-bis(5'-adenosyl)-tetraphosphate nucleotidebisphosphohydrolase (EC 3.6.1.41), encoded by MADE_1003970.
- H2O + ATP <-> H(+) + ADP + phosphate in the intracellular. ATP phosphohydrolase (EC 3.6.3.6), encoded by MADE_1004050.
- dIDP + ATP <-> dITP + ADP in the intracellular. ATP:dIDP phosphotransferase (EC 2.7.4.6), encoded by MADE_1012870.
- H(+) + AMP + ADP <-> adenosine + ATP in the intracellular. ATP:adenosine 5'-phosphotransferase (EC 2.7.1.20, 2.7.1.74), encoded by MADE_1013415.
- adenosine + phosphate <-> AMP + H2O in the intracellular. Adenosine 5'-monophosphate phosphohydrolase (EC 3.1.3.1, 3.1.3.2, 3.1.3.31, 3.1.3.5, 3.1.3.6, 3.6.1.11, 3.6.1.5, 3.6.1.9), encoded by MADE_1013415.